Organism: Methylomonas lenta. Proteins placed by automatic annotation (unreviewed entries).

Sub-pathway: 2-amino-4-hydroxy-6-hydroxymethyl-7,8-dihydropteridine diphosphate from 7,8-dihydroneopterin triphosphate
Step 3 of 4: dihydroneopterin aldolase (EC 4.1.2.25); 7,8-dihydroneopterin epimerase (EC 5.1.99.8). Genes: A1359_02360 (A0A177NVX7)
  7,8-dihydroneopterin = 6-hydroxymethyl-7,8-dihydropterin + glycolaldehyde [RHEA:10540]
  7,8-dihydroneopterin = 7,8-dihydromonapterin [RHEA:45328]

Sub-pathway: 7,8-dihydrofolate from 2-amino-4-hydroxy-6-hydroxymethyl-7,8-dihydropteridine diphosphate and 4-aminobenzoate
Step 1 of 2: dihydropteroate synthase (EC 2.5.1.15). Genes: A1359_11130 (A0A177N8I9)
  (7,8-dihydropterin-6-yl)methyl diphosphate + 4-aminobenzoate = 7,8-dihydropteroate + diphosphate [RHEA:19949]
Step 2 of 2: tetrahydrofolate synthase (EC 6.3.2.17); dihydrofolate synthase (EC 6.3.2.12). Genes: A1359_01560 (A0A177N197)
  (6S)-5,6,7,8-tetrahydrofolyl-(gamma-L-Glu)(n) + L-glutamate + ATP = (6S)-5,6,7,8-tetrahydrofolyl-(gamma-L-Glu)(n+1) + ADP + phosphate + H(+) [RHEA:10580]
  7,8-dihydropteroate + L-glutamate + ATP = 7,8-dihydrofolate + ADP + phosphate + H(+) [RHEA:23584]
  10-formyltetrahydrofolyl-(gamma-L-Glu)(n) + L-glutamate + ATP = 10-formyltetrahydrofolyl-(gamma-L-Glu)(n+1) + ADP + phosphate + H(+) [RHEA:51904]
  (6R)-5,10-methylenetetrahydrofolyl-(gamma-L-Glu)(n) + L-glutamate + ATP = (6R)-5,10-methylenetetrahydrofolyl-(gamma-L-Glu)(n+1) + ADP + phosphate + H(+) [RHEA:51912]

Sub-pathway: 5,6,7,8-tetrahydrofolate from 7,8-dihydrofolate
Step 1 of 1: dihydrofolate reductase (EC 1.5.1.3). Genes: A1359_00875 (A0A177NC64)
  (6S)-5,6,7,8-tetrahydrofolate + NADP(+) = 7,8-dihydrofolate + NADPH + H(+) [RHEA:15009]

Not placed at a step:
Other members. Genes: A1359_19230 (A0A177NU33), A1359_02365 (A0A177NW86)

Pathway: tetrahydrofolate biosynthesis (cofactor biosynthesis) in Methylomonas lenta.
